7,8-dihydroneopterin triphosphate biosynthesis in Fregata magnificens

Class: Cofactor biosynthesis. Proteins placed by automatic annotation (unreviewed entries).

Sub-pathway: 7,8-dihydroneopterin triphosphate from GTP
Step 1 of 1: GTP cyclohydrolase I (EC 3.5.4.16). Genes: Gch1 (FREMAG_R00651, A0A850WDY3)
  GTP + H2O = 7,8-dihydroneopterin 3'-triphosphate + formate + H(+) [RHEA:17473]
